# Cell cycle organisation > mitosis and meiosis > sister chromatid separation > cohesin loading > adherin-recruiting kinase (CDC7)

Organism: Aegilops tauschii
Source: MapMan bin assignment (PLAZA 5.0)

Genes assigned to this bin (1):
- AET1Gv20546400

Identifier: 13.3.4.2.2
Parent bin: Cell cycle organisation > mitosis and meiosis > sister chromatid separation > cohesin loading
